Organism: Oropetium thomaeum
Source: MapMan bin assignment (PLAZA 5.0)

Genes assigned to this bin (11):
Ot_Chr1_g02544, Ot_Chr1_g09203, Ot_Chr1_g19157, Ot_Chr1_gn31245, Ot_Chr2_gn32439, Ot_Chr3_g07240, Ot_Chr4_gn35482, Ot_Chr5_gn36330, Ot_Chr6_g27418, Ot_Chr9_g02203, Ot_Chr9_g23236

MapMan bin: Protein modification > phosphorylation > TKL protein kinase superfamily > protein kinase (LRR-II)
Identifier: 18.4.1.2
Parent bin: Protein modification > phosphorylation > TKL protein kinase superfamily
